phaeogem Pylaiella littoralis: superpathway of pyrimidine deoxyribonucleotides de novo biosynthesis (E. coli)
Organism: Pylaiella littoralis
10 reactions and 56 genes.

- CDP + a reduced thioredoxin => dCDP + an oxidized thioredoxin + H2O in the cytosol. CDPREDUCT-RXN, encoded by (P_littoralis_Contig292_59_1) or (P_littoralis_Contig216_59_2) or (P_littoralis_Contig264_23_1) or (P_littoralis_Contig461_52_2) or (P_littoralis_Contig154_111_1 and P_littoralis_Contig15_34_1) or (P_littoralis_Contig80_10_2) or (P_littoralis_Contig164_28_3) or (P_littoralis_Contig93_83_1) or (P_littoralis_Contig15_34_1) or (P_littoralis_Contig15_15_1) or (P_littoralis_Contig35_28_2) or (P_littoralis_Contig658_11_1) or (P_littoralis_Contig321_30_1) or (P_littoralis_Contig216_59_2 and P_littoralis_Contig154_111_1 and P_littoralis_Contig15_34_1) or (P_littoralis_Contig35_28_2 and P_littoralis_Contig292_59_1).
- ATP + dCDP => ADP + dCTP in the cytosol. nucleoside diphosphate kinase, encoded by (P_littoralis_Contig637_23_3) or (P_littoralis_Contig35_28_2) or (P_littoralis_Contig187_42_2) or (P_littoralis_Contig93_83_1) or (P_littoralis_Contig491_68_1) or (P_littoralis_Contig194_61_1) or (P_littoralis_Contig134_56_2) or (P_littoralis_Contig34_36_1) or (P_littoralis_Contig292_59_1) or (P_littoralis_Contig22_224_2) or (P_littoralis_Contig58_142_2) or (P_littoralis_Contig700_7_1) or (P_littoralis_Contig460_24_1) or (P_littoralis_Contig153_28_1) or (P_littoralis_Contig658_11_1) or (P_littoralis_Contig58_143_1) or (P_littoralis_Contig773_12_1) or (P_littoralis_Contig164_28_3) or (P_littoralis_Contig58_142_2 and P_littoralis_Contig58_143_1) or (P_littoralis_Contig200_34_1) or (P_littoralis_Contig194_57_1) or (P_littoralis_Contig166_88_1) or (P_littoralis_Contig321_30_1) or (P_littoralis_Contig35_28_2 and P_littoralis_Contig292_59_1).
- CDP + a reduced NrdH glutaredoxin-like protein => dCDP + an oxidized NrdH glutaredoxin-like protein + H2O in the cytosol. RIBONUCLEOSIDE-DIP-REDUCTII-RXN, encoded by (P_littoralis_Contig216_59_2 and P_littoralis_Contig154_111_1 and P_littoralis_Contig15_34_1) or (P_littoralis_Contig35_28_2 and P_littoralis_Contig292_59_1).
- UDP + a reduced NrdH glutaredoxin-like protein => dUDP + an oxidized NrdH glutaredoxin-like protein + H2O in the cytosol. RXN0-722, encoded by (P_littoralis_Contig216_59_2 and P_littoralis_Contig154_111_1 and P_littoralis_Contig15_34_1) or (P_littoralis_Contig35_28_2 and P_littoralis_Contig292_59_1).
- ATP + dUDP => ADP + dUTP in the cytosol. nucleoside diphosphate kinase, encoded by (P_littoralis_Contig637_23_3) or (P_littoralis_Contig58_142_2) or (P_littoralis_Contig194_61_1) or (P_littoralis_Contig700_7_1) or (P_littoralis_Contig460_24_1) or (P_littoralis_Contig22_224_2) or (P_littoralis_Contig491_68_1) or (P_littoralis_Contig292_59_1) or (P_littoralis_Contig153_28_1) or (P_littoralis_Contig35_28_2) or (P_littoralis_Contig658_11_1) or (P_littoralis_Contig134_56_2) or (P_littoralis_Contig187_42_2) or (P_littoralis_Contig93_83_1) or (P_littoralis_Contig34_36_1) or (P_littoralis_Contig35_28_2 and P_littoralis_Contig292_59_1) or (P_littoralis_Contig58_143_1) or (P_littoralis_Contig773_12_1) or (P_littoralis_Contig164_28_3) or (P_littoralis_Contig200_34_1) or (P_littoralis_Contig194_57_1) or (P_littoralis_Contig166_88_1) or (P_littoralis_Contig58_142_2 and P_littoralis_Contig58_143_1) or (P_littoralis_Contig321_30_1).
- dUTP + H2O => H+ + dUMP + diphosphate in the cytosol. dUTP nucleotidohydrolase, encoded by (P_littoralis_Contig162_23_1) or (P_littoralis_Contig221_40_4) or (P_littoralis_Contig99_132_1) or (P_littoralis_Contig354_59_7) or (P_littoralis_Contig218_83_1) or (P_littoralis_Contig32_91_1) or (P_littoralis_Contig756_12_1) or (P_littoralis_Contig117_3_1) or (P_littoralis_Contig552_16_4) or (P_littoralis_Contig32_95_1) or (P_littoralis_Contig131_44_2) or (P_littoralis_Contig88_67_2) or (P_littoralis_Contig82_64_1) or (P_littoralis_Contig159_84_1) or (P_littoralis_Contig94_120_2) or (P_littoralis_Contig47_26_1) or (P_littoralis_Contig15_204_1) or (P_littoralis_Contig279_47_1) or (P_littoralis_Contig203_69_17) or (P_littoralis_Contig365_12_2) or (P_littoralis_Contig41_179_2) or (P_littoralis_Contig47_26_1 and P_littoralis_Contig756_12_1).
- a 5,10-methylenetetrahydrofolate + dUMP => dTMP + a 7,8-dihydrofolate in the cytosol. 5,10-Methylenetetrahydrofolate:dUMP C-methyltransferase, encoded by (P_littoralis_Contig4_220_5) or (P_littoralis_Contig1027_3_2) or (P_littoralis_Contig142_80_1) or (P_littoralis_Contig771_18_2).
- ATP + dTMP => ADP + dTDP in the cytosol. ATP:dTMP phosphotransferase, encoded by (P_littoralis_Contig493_47_1) or (P_littoralis_Contig338_13_9).
- ATP + dTDP => dTTP + ADP in the cytosol. nucleoside diphosphate kinase, encoded by (P_littoralis_Contig700_7_1) or (P_littoralis_Contig35_28_2) or (P_littoralis_Contig292_59_1) or (P_littoralis_Contig22_224_2) or (P_littoralis_Contig187_42_2) or (P_littoralis_Contig134_56_2) or (P_littoralis_Contig460_24_1) or (P_littoralis_Contig491_68_1) or (P_littoralis_Contig153_28_1) or (P_littoralis_Contig194_61_1) or (P_littoralis_Contig34_36_1) or (P_littoralis_Contig658_11_1) or (P_littoralis_Contig164_28_3) or (P_littoralis_Contig58_142_2) or (P_littoralis_Contig637_23_3) or (P_littoralis_Contig93_83_1) or (P_littoralis_Contig35_28_2 and P_littoralis_Contig292_59_1) or (P_littoralis_Contig58_143_1) or (P_littoralis_Contig773_12_1) or (P_littoralis_Contig200_34_1) or (P_littoralis_Contig194_57_1) or (P_littoralis_Contig166_88_1) or (P_littoralis_Contig58_142_2 and P_littoralis_Contig58_143_1) or (P_littoralis_Contig321_30_1).
- UDP + a reduced thioredoxin => dUDP + an oxidized thioredoxin + H2O in the cytosol. UDPREDUCT-RXN, encoded by (P_littoralis_Contig164_28_3) or (P_littoralis_Contig35_28_2) or (P_littoralis_Contig216_59_2) or (P_littoralis_Contig461_52_2) or (P_littoralis_Contig292_59_1) or (P_littoralis_Contig264_23_1) or (P_littoralis_Contig93_83_1) or (P_littoralis_Contig15_34_1) or (P_littoralis_Contig15_15_1) or (P_littoralis_Contig154_111_1 and P_littoralis_Contig15_34_1) or (P_littoralis_Contig80_10_2) or (P_littoralis_Contig216_59_2 and P_littoralis_Contig154_111_1 and P_littoralis_Contig15_34_1) or (P_littoralis_Contig35_28_2 and P_littoralis_Contig292_59_1) or (P_littoralis_Contig658_11_1) or (P_littoralis_Contig321_30_1).

Genes: P_littoralis_Contig292_59_1, P_littoralis_Contig216_59_2, P_littoralis_Contig264_23_1, P_littoralis_Contig461_52_2, P_littoralis_Contig154_111_1, P_littoralis_Contig15_34_1, P_littoralis_Contig80_10_2, P_littoralis_Contig164_28_3, P_littoralis_Contig93_83_1, P_littoralis_Contig15_15_1, P_littoralis_Contig35_28_2, P_littoralis_Contig658_11_1, P_littoralis_Contig321_30_1, P_littoralis_Contig637_23_3, P_littoralis_Contig187_42_2, P_littoralis_Contig491_68_1, P_littoralis_Contig194_61_1, P_littoralis_Contig134_56_2, P_littoralis_Contig34_36_1, P_littoralis_Contig22_224_2, P_littoralis_Contig58_142_2, P_littoralis_Contig700_7_1, P_littoralis_Contig460_24_1, P_littoralis_Contig153_28_1, P_littoralis_Contig58_143_1, P_littoralis_Contig773_12_1, P_littoralis_Contig200_34_1, P_littoralis_Contig194_57_1, P_littoralis_Contig166_88_1, P_littoralis_Contig493_47_1, P_littoralis_Contig338_13_9, P_littoralis_Contig162_23_1, P_littoralis_Contig221_40_4, P_littoralis_Contig99_132_1, P_littoralis_Contig354_59_7, P_littoralis_Contig218_83_1, P_littoralis_Contig32_91_1, P_littoralis_Contig756_12_1, P_littoralis_Contig117_3_1, P_littoralis_Contig552_16_4, P_littoralis_Contig32_95_1, P_littoralis_Contig131_44_2, P_littoralis_Contig88_67_2, P_littoralis_Contig82_64_1, P_littoralis_Contig159_84_1, P_littoralis_Contig94_120_2, P_littoralis_Contig47_26_1, P_littoralis_Contig15_204_1, P_littoralis_Contig279_47_1, P_littoralis_Contig203_69_17, P_littoralis_Contig365_12_2, P_littoralis_Contig41_179_2, P_littoralis_Contig4_220_5, P_littoralis_Contig1027_3_2, P_littoralis_Contig142_80_1, P_littoralis_Contig771_18_2